Solute transport > carrier-mediated transport > DMT superfamily > solute transporter (TPPT)
Panicum hallii, MapMan bin assignment (PLAZA 5.0)

Identifier: 24.2.1.7
Parent bin: Solute transport > carrier-mediated transport > DMT superfamily

Genes assigned to this bin (7):
Pahal.2G329300, Pahal.3G259200, Pahal.3G259300, Pahal.3G259600, Pahal.4G041300, Pahal.6G287500, Pahal.7G314400
